Bacterial chemotaxis - Pseudoalteromonas carrageenovora
KEGG pathway pcar02030
Organism: Pseudoalteromonas carrageenovora (Prokaryotes > Bacteria > other Gammaproteobacteria > Pseudoalteromonas)
Projected from a reference pathway through KEGG orthologs, so not all of it need apply to this organism.
Class: Cellular Processes > Cell motility

Interactions and regulation (reference wiring, genes placed by orthology):
* Key: -> activation, -| inhibition, => induced expression, =| repressed expression, --- binding, -+- dissociation, ..> indirect effect, -/- lost interaction, ... state change.
* PC2016_0165 [cheA]/PC2016_2332 [cheA] -> PC2016_0164 [cheY] group (PC2016_0164 [cheY], PC2016_1564 [cheY], PC2016_2316 [cheY], PC2016_2334 [cheY], PC2016_3393 [cheY], PC2016_3686 [cheY]); PC2016_0170 [cheB]/PC2016_2331 [cheB]; PC2016_2377 [cheV] (phosphorylation)
* PC2016_0170 [cheB]/PC2016_2331 [cheB] -> PC2016_0167 [mcp] group (PC2016_0167 [mcp], PC2016_0192 [mcp], PC2016_0328 [mcp], PC2016_0606 [mcp], PC2016_0829 [mcp], PC2016_0844 [mcp], PC2016_0906 [mcp], PC2016_1932 [mcp], PC2016_2208 [mcp], PC2016_2235 [mcp], PC2016_2553 [mcp], PC2016_2759 [mcp], PC2016_2837 [mcp], PC2016_3471 [mcp], PC2016_3667 [mcp]); PC2016_2294 [aer] (demethylation, inhibition)
* PC2016_2294 [aer] -> the complex of PC2016_0166 [cheW]/PC2016_2326 [cheW]/PC2016_2327 [cheW] + PC2016_0165 [cheA]/PC2016_2332 [cheA]
* PC2016_0167 [mcp] group -> the complex of PC2016_0166 [cheW]/PC2016_2326 [cheW]/PC2016_2327 [cheW] + PC2016_0165 [cheA]/PC2016_2332 [cheA]
* PC2016_0164 [cheY] group ..> the complex of PC2016_2344 [fliN] + PC2016_2345 [fliM] + PC2016_2351 [fliG]
* the complex of PC2016_2344 [fliN] + PC2016_2345 [fliM] + PC2016_2351 [fliG] ..> the complex of PC2016_2330 [motA]/PC2016_2528 [motA] + PC2016_2329 [motB]/PC2016_2527 [motB]
* PC2016_0169 [cheD] -> PC2016_0167 [mcp] group; PC2016_2294 [aer]
* PC2016_0168 [cheR]/PC2016_2376 [cheR] -> PC2016_0167 [mcp] group; PC2016_2294 [aer] (methylation, inhibition)
* PC2016_2333 [cheZ] -| PC2016_0164 [cheY] group (dephosphorylation)
* PC2016_0511 [cheX] -| PC2016_0164 [cheY] group (dephosphorylation)
* PC2016_2344 [fliN] -| PC2016_0164 [cheY] group (dephosphorylation)

Genes:
* PC2016_0167: Methyl-accepting chemotaxis protein [K03406]
* PC2016_0192: chemotaxis protein [K03406]
* PC2016_0328: chemotaxis protein [K03406]
* PC2016_0606: chemotaxis protein [K03406]
* PC2016_0829: methyl-accepting chemotaxis protein [K03406]
* PC2016_0844: Methyl-accepting chemotaxis protein [K03406]
* PC2016_0906: chemotaxis protein [K03406]
* PC2016_1932: chemotaxis protein [K03406]
* PC2016_2208: chemotaxis protein [K03406]
* PC2016_2235: methyl-accepting chemotaxis protein [K03406]
* PC2016_2553: Methyl-accepting chemotaxis protein [K03406]
* PC2016_2759: chemotaxis protein [K03406]
* PC2016_2837: Methyl-accepting chemotaxis transducer [K03406]
* PC2016_3471: chemotaxis protein [K03406]
* PC2016_3667: chemotaxis protein [K03406]
* PC2016_2294: aerotaxis receptor [K03776]
* PC2016_0165: chemotaxis protein CheA [K03407; EC 2.7.13.3]
* PC2016_2332: chemotaxis protein CheA [K03407; EC 2.7.13.3]
* PC2016_0166: chemotaxis protein CheW [K03408]
* PC2016_2326: purine-binding chemotaxis protein CheW [K03408]
* PC2016_2327: chemotaxis protein CheW [K03408]
* PC2016_0164: Chemotaxis regulator-transmits chemoreceptor signals to flagelllar motor components CheY [K03413]
* PC2016_1564: response regulator [K03413]
* PC2016_2316: Response regulator [K03413]
* PC2016_2334: Two-component system, chemotaxis family, response regulator CheY [K03413]
* PC2016_3393: pseudo-response regulator 7 [K03413]
* PC2016_3686: response regulator [K03413]
* PC2016_2333: Protein phosphatase CheZ [K03414]
* PC2016_0511: Chemotaxis protein CheX [K03409]
* PC2016_0170: Chemotaxis response regulator protein-glutamate methylesterase [K03412; EC 3.1.1.61, 3.5.1.44]
* PC2016_2331: Chemotaxis response regulator protein-glutamate methylesterase [K03412; EC 3.1.1.61, 3.5.1.44]
* PC2016_2377: two-component system, chemotaxis family, response regulator CheV [K03415]
* PC2016_0169: putative chemoreceptor glutamine deamidase CheD [K03411; EC 3.5.1.44]
* PC2016_0168: chemotaxis protein CheR [K00575; EC 2.1.1.80]
* PC2016_2376: chemotaxis protein methyltransferase CheR [K00575; EC 2.1.1.80]
* PC2016_2351: Flagellar motor switch protein FliG [K02410]
* PC2016_2345: flagellar motor switch protein FliM [K02416]
* PC2016_2344: Flagellar motor switch protein FliN [K02417]
* PC2016_2330: Chemotaxis protein MotA [K02556]
* PC2016_2528: Flagellar motor rotation protein MotA [K02556]
* PC2016_2329: chemotaxis protein MotB [K02557]
* PC2016_2527: Flagellar motor rotation protein MotB [K02557]
